Organism: Propithecus coquereli. Proteins placed by automatic annotation (unreviewed entries).

Member: dihydropyrimidine dehydrogenase (NADP(+)) (EC 1.3.1.2). Genes: ENSPCOG00000003302.1 (A0A2K6EH40)
  5,6-dihydrothymine + NADP(+) = thymine + NADPH + H(+) [RHEA:58284]
  5,6-dihydrouracil + NADP(+) = uracil + NADPH + H(+) [RHEA:18093]

Pathway: beta-alanine biosynthesis (amino-acid biosynthesis) in Propithecus coquereli.
